One subsystem of EMBL GEMs Saccharopolyspora spinosa NRRL 18395, a genome-scale metabolic model of Saccharopolyspora spinosa NRRL 18395: 86 reactions and 22 genes.
The model file names no subsystems; reactions are grouped by the subsystem or pathway that their identifiers have in BiGG, VMH, KEGG or MetaCyc, so a group may be only a fragment of its pathway.

reaction | equation | compartment | EC | gene rule | PMID
Diacylglycerol kinase (n-C16:1) | 1,2-Diacyl-sn-glycerol (dihexadec-9-enoyl, n-C16:1) + ATP => ADP + H+ + 1,2-dihexadec-9-enoyl-sn-glycerol 3-phosphate | cytosol | - | - | -
CDP-diacylglycerol synthetase (n-C16:1) | CTP + H+ + 1,2-dihexadec-9-enoyl-sn-glycerol 3-phosphate => CDP-1,2-dihexadec-9-enoylglycerol + Diphosphate | cytosol | 2.7.7.41 | WP_010306316.1 | -
CDP-Diacylglycerol pyrophostatase (n-C16:1) | CDP-1,2-dihexadec-9-enoylglycerol + H2O => CMP + 2 H+ + 1,2-dihexadec-9-enoyl-sn-glycerol 3-phosphate | cytosol | 3.6.1.26 | - | -
Diacylglycerol kinase (n-C18:0) | 1,2-Diacyl-sn-glycerol (dioctadecanoyl, n-C18:0) + ATP => ADP + H+ + 1,2-dioctadecanoyl-sn-glycerol 3-phosphate | cytosol | - | - | -
CDP-diacylglycerol synthetase (n-C18:0) | CTP + H+ + 1,2-dioctadecanoyl-sn-glycerol 3-phosphate => CDP-1,2-dioctadecanoylglycerol + Diphosphate | cytosol | 2.7.7.41 | WP_010306316.1 | -
Phosphatidylserine syntase (n-C18:0) | CDP-1,2-dioctadecanoylglycerol + L-Serine => CMP + H+ + Phosphatidylserine (dioctadecanoyl, n-C18:0) | cytosol | 2.7.8.8 | WP_010308461.1 | -
Phosphatidylserine decarboxylase (n-C18:0) | H+ + Phosphatidylserine (dioctadecanoyl, n-C18:0) => CO2 + Phosphatidylethanolamine (dioctadecanoyl, n-C18:0) | cytosol | 4.1.1.65 | WP_010308464.1 | -
Lysophospholipase L2 (2-acylglycerophosphotidate, n-C12:0) | 2-dodecanoyl-sn-glycerol 3-phosphate + H2O => Dodecanoate (n-C12:0) + Glycerol 3-phosphate + 2 H+ | cytosol | 3.1.1.5 | - | -
2-acyl-glycerophospho-ethanolamine acyltransferase (n-C12:0) | 2-Acyl-sn-glycero-3-phosphoethanolamine (n-C12:0) + ATP + Dodecanoate (n-C12:0) => AMP + Phosphatidylethanolamine (didodecanoyl, n-C12:0) + Diphosphate | cytosol | - | WP_010309461.1 or WP_010315266.1 or WP_010696078.1 | -
2-acyl-glycerophospho-glycerol acyltransferase (n-C12:0) | 2-Acyl-sn-glycero-3-phosphoglycerol (n-C12:0) + ATP + Dodecanoate (n-C12:0) => AMP + Phosphatidylglycerol (didodecanoyl, n-C12:0) + Diphosphate | cytosol | - | WP_010309461.1 or WP_010315266.1 or WP_010696078.1 | -
Glycerol-3-phosphate acyltransferase (C12:0) | Dodecanoyl-ACP (n-C12:0ACP) + Glycerol 3-phosphate => 1-dodecanoyl-sn-glycerol 3-phosphate + Acyl carrier protein | cytosol | 2.3.1.15 | - | -
1-tetradecanoyl-sn-glycerol 3-phosphate O-acyltransferase (n-C12:0) | 1-dodecanoyl-sn-glycerol 3-phosphate + Dodecanoyl-ACP (n-C12:0ACP) => Acyl carrier protein + 1,2-didodecanoyl-sn-glycerol 3-phosphate | cytosol | 2.3.1.51 | WP_010697170.1 | -
CDP-diacylglycerol synthetase (n-C12:0) | CTP + H+ + 1,2-didodecanoyl-sn-glycerol 3-phosphate => CDP-1,2-didodecanoylglycerol + Diphosphate | cytosol | 2.7.7.41 | WP_010306316.1 | -
CDP-Diacylglycerol pyrophostatase (n-C12:0) | CDP-1,2-didodecanoylglycerol + H2O => CMP + 2 H+ + 1,2-didodecanoyl-sn-glycerol 3-phosphate | cytosol | 3.6.1.26 | - | -
Glycerol-3-phosphate acyltransferase (C14:0) | Glycerol 3-phosphate + Myristoyl-ACP (n-C14:0ACP) => 1-tetradecanoyl-sn-glycerol 3-phosphate + Acyl carrier protein | cytosol | 2.3.1.15 | - | -
1-tetradecanoyl-sn-glycerol 3-phosphate O-acyltransferase (n-C14:0) | 1-tetradecanoyl-sn-glycerol 3-phosphate + Myristoyl-ACP (n-C14:0ACP) => Acyl carrier protein + 1,2-ditetradecanoyl-sn-glycerol 3-phosphate | cytosol | 2.3.1.51 | WP_010697170.1 | -
CDP-diacylglycerol synthetase (n-C14:0) | CTP + H+ + 1,2-ditetradecanoyl-sn-glycerol 3-phosphate => CDP-1,2-ditetradecanoylglycerol + Diphosphate | cytosol | 2.7.7.41 | WP_010306316.1 | -
CDP-Diacylglycerol pyrophostatase (n-C14:0) | CDP-1,2-ditetradecanoylglycerol + H2O => CMP + 2 H+ + 1,2-ditetradecanoyl-sn-glycerol 3-phosphate | cytosol | 3.6.1.26 | - | -
Glycerol-3-phosphate acyltransferase (C14:1) | Glycerol 3-phosphate + Cis-tetradec-7-enoyl-[acyl-carrier protein] (n-C14:1) => 1-tetradec-7-enoyl-sn-glycerol 3-phosphate + Acyl carrier protein | cytosol | 2.3.1.15 | - | -
1-tetradec-7-enoyl-sn-glycerol 3-phosphate O-acyltransferase (n-C14:1) | 1-tetradec-7-enoyl-sn-glycerol 3-phosphate + Cis-tetradec-7-enoyl-[acyl-carrier protein] (n-C14:1) => Acyl carrier protein + 1,2-ditetradec-7-enoyl-sn-glycerol 3-phosphate | cytosol | 2.3.1.51 | WP_010697170.1 | -
Glycerol-3-phosphate acyltransferase (C16:0) | Glycerol 3-phosphate + Palmitoyl-ACP (n-C16:0ACP) => 1-hexadecanoyl-sn-glycerol 3-phosphate + Acyl carrier protein | cytosol | 2.3.1.15 | - | -
1-hexadecanoyl-sn-glycerol 3-phosphate O-acyltransferase (n-C16:0) | 1-hexadecanoyl-sn-glycerol 3-phosphate + Palmitoyl-ACP (n-C16:0ACP) => Acyl carrier protein + 1,2-dihexadecanoyl-sn-glycerol 3-phosphate | cytosol | 2.3.1.51 | WP_010695270.1 or WP_010697170.1 | -
CDP-diacylglycerol synthetase (n-C16:0) | CTP + H+ + 1,2-dihexadecanoyl-sn-glycerol 3-phosphate => CDP-1,2-dihexadecanoylglycerol + Diphosphate | cytosol | 2.7.7.41 | WP_010306316.1 or WP_044573200.1 | -
CDPPT160 | CDP-1,2-dihexadecanoylglycerol + Myo-Inositol => CMP + H+ + Phosphatidyl 1D myo inositol | cytosol | - | WP_010311151.1 | -
Phosphatidylglycerol synthase (n-C16:0) | CDP-1,2-dihexadecanoylglycerol + Glycerol 3-phosphate => CMP + H+ + Phosphatidylglycerophosphate (dihexadecanoyl, n-C16:0) | cytosol | 2.7.8.5 | WP_010306448.1 or WP_083821829.1 | -
Phosphatidylserine syntase (n-C16:0) | CDP-1,2-dihexadecanoylglycerol + L-Serine => CMP + H+ + Phosphatidylserine (dihexadecanoyl, n-C16:0) | cytosol | 2.7.8.8 | WP_010308461.1 | -
Phosphatidylserine decarboxylase (n-C16:0) | H+ + Phosphatidylserine (dihexadecanoyl, n-C16:0) => CO2 + Phosphatidylethanolamine (dihexadecanoyl, n-C16:0) | cytosol | 4.1.1.65 | WP_010308464.1 | -
Phosphatidate phosphatase (n-C16:0) | H2O + 1,2-dihexadecanoyl-sn-glycerol 3-phosphate => 1,2-Diacyl-sn-glycerol (dihexadecanoyl, n-C16:0) + Phosphate | cytosol | 3.1.3.4 | WP_010314785.1 | -
Diacylglycerol kinase (n-C16:0) | 1,2-Diacyl-sn-glycerol (dihexadecanoyl, n-C16:0) + ATP => ADP + H+ + 1,2-dihexadecanoyl-sn-glycerol 3-phosphate | cytosol | 2.7.1.107 | WP_010312347.1 | -
Glycerol-3-phosphate acyltransferase (C16:1) | Glycerol 3-phosphate + Cis-hexadec-9-enoyl-[acyl-carrier protein] (n-C16:1) => 1-hexadec-9-enoyl-sn-glycerol 3-phosphate + Acyl carrier protein | cytosol | 2.3.1.15 | - | -
1-hexadec-7-enoyl-sn-glycerol 3-phosphate O-acyltransferase (n-C16:1) | 1-hexadec-9-enoyl-sn-glycerol 3-phosphate + Cis-hexadec-9-enoyl-[acyl-carrier protein] (n-C16:1) => Acyl carrier protein + 1,2-dihexadec-9-enoyl-sn-glycerol 3-phosphate | cytosol | 2.3.1.51 | WP_010697170.1 | -
Glycerol-3-phosphate acyltransferase (C18:0) | Glycerol 3-phosphate + Octadecanoyl-ACP (n-C18:0ACP) => 1-octadecanoyl-sn-glycerol 3-phosphate + Acyl carrier protein | cytosol | 2.3.1.15 | - | -
1-octadecanoyl-sn-glycerol 3-phosphate O-acyltransferase (n-C18:0) | 1-octadecanoyl-sn-glycerol 3-phosphate + Octadecanoyl-ACP (n-C18:0ACP) => Acyl carrier protein + 1,2-dioctadecanoyl-sn-glycerol 3-phosphate | cytosol | 2.3.1.51 | WP_010697170.1 | -
Glycerol-3-phosphate acyltransferase (C18:1) | Glycerol 3-phosphate + Cis-octadec-11-enoyl-[acyl-carrier protein] (n-C18:1) => 1-octadec-11-enoyl-sn-glycerol 3-phosphate + Acyl carrier protein | cytosol | 2.3.1.15 | - | -
1-octadec-7-enoyl-sn-glycerol 3-phosphate O-acyltransferase (n-C18:1) | 1-octadec-11-enoyl-sn-glycerol 3-phosphate + Cis-octadec-11-enoyl-[acyl-carrier protein] (n-C18:1) => Acyl carrier protein + 1,2-dioctadec-11-enoyl-sn-glycerol 3-phosphate | cytosol | 2.3.1.51 | WP_010697170.1 | -
CDP-diacylglycerol synthetase (n-C18:1) | CTP + H+ + 1,2-dioctadec-11-enoyl-sn-glycerol 3-phosphate => CDP-1,2-dioctadec-11-enoylglycerol + Diphosphate | cytosol | 2.7.7.41 | WP_010306316.1 | -
CDP-Diacylglycerol pyrophostatase (n-C18:1) | CDP-1,2-dioctadec-11-enoylglycerol + H2O => CMP + 2 H+ + 1,2-dioctadec-11-enoyl-sn-glycerol 3-phosphate | cytosol | 3.6.1.26 | - | -
Glycerol-3-phosphate dehydrogenase (NAD) | Glycerol 3-phosphate + NAD+ <=> Dihydroxyacetone phosphate + H+ + NADH | cytosol | 1.1.1.94 | WP_010305696.1 or WP_010308828.1 or WP_010315709.1 or WP_010693282.1 | -
Lysophospholipase L2 (2-acylglycerophosphotidate, n-C14:0) | 2-tetradecanoyl-sn-glycerol 3-phosphate + H2O => Glycerol 3-phosphate + 2 H+ + Tetradecanoate (n-C14:0) | cytosol | 3.1.1.5 | - | -
2-acyl-glycerophospho-ethanolamine acyltransferase (n-C14:0) | 2-Acyl-sn-glycero-3-phosphoethanolamine (n-C14:0) + ATP + Tetradecanoate (n-C14:0) => AMP + Phosphatidylethanolamine (ditetradecanoyl, n-C14:0) + Diphosphate | cytosol | - | WP_010309461.1 or WP_010315266.1 or WP_010696078.1 | -
2-acyl-glycerophospho-glycerol acyltransferase (n-C14:0) | 2-Acyl-sn-glycero-3-phosphoglycerol (n-C14:0) + ATP + Tetradecanoate (n-C14:0) => AMP + Phosphatidylglycerol (ditetradecanoyl, n-C14:0) + Diphosphate | cytosol | - | WP_010309461.1 or WP_010315266.1 or WP_010696078.1 | -
Lysophospholipase L2 (2-acylglycerophosphotidate, n-C14:1) | 2-tetradec-7-enoyl-sn-glycerol 3-phosphate + H2O => Glycerol 3-phosphate + 2 H+ + Tetradecenoate (n-C14:1) | cytosol | 3.1.1.5 | - | -
2-acyl-glycerophospho-ethanolamine acyltransferase (n-C14:1) | 2-Acyl-sn-glycero-3-phosphoethanolamine (n-C14:1) + ATP + Tetradecenoate (n-C14:1) => AMP + Phosphatidylethanolamine (ditetradec-7-enoyl, n-C14:1) + Diphosphate | cytosol | - | WP_010309461.1 or WP_010315266.1 or WP_010696078.1 | -
2-acyl-glycerophospho-glycerol acyltransferase (n-C14:1) | 2-Acyl-sn-glycero-3-phosphoglycerol (n-C14:1) + ATP + Tetradecenoate (n-C14:1) => AMP + Phosphatidylglycerol (ditetradec-7-enoyl, n-C14:1) + Diphosphate | cytosol | - | WP_010309461.1 or WP_010315266.1 or WP_010696078.1 | -
Lysophospholipase L2 (2-acylglycerophosphotidate, n-C16:1) | 2-hexadec-9-enoyl-sn-glycerol 3-phosphate + H2O => Glycerol 3-phosphate + 2 H+ + Hexadecenoate (n-C16:1) | cytosol | - | - | -
2-acyl-glycerophospho-ethanolamine acyltransferase (n-C16:1) | 2-Acyl-sn-glycero-3-phosphoethanolamine (n-C16:1) + ATP + Hexadecenoate (n-C16:1) => AMP + Phosphatidylethanolamine (dihexadec-9enoyl, n-C16:1) + Diphosphate | cytosol | - | WP_010309461.1 or WP_010315266.1 or WP_010696078.1 | -
2-acyl-glycerophospho-glycerol acyltransferase (n-C16:1) | 2-Acyl-sn-glycero-3-phosphoglycerol (n-C16:1) + ATP + Hexadecenoate (n-C16:1) => AMP + Phosphatidylglycerol (dihexadec-9-enoyl, n-C16:1) + Diphosphate | cytosol | - | WP_010309461.1 or WP_010315266.1 or WP_010696078.1 | -
Lysophospholipase L2 (2-acylglycerophosphotidate, n-C18:1) | 2-octadec-11-enoyl-sn-glycerol 3-phosphate + H2O => Glycerol 3-phosphate + 2 H+ + Octadecenoate (n-C18:1) | cytosol | - | - | -
2-acyl-glycerophospho-ethanolamine acyltransferase (n-C18:1) | 2-Acyl-sn-glycero-3-phosphoethanolamine (n-C18:1) + ATP + Octadecenoate (n-C18:1) => AMP + Phosphatidylethanolamine (dioctadec-11-enoyl, n-C18:1) + Diphosphate | cytosol | - | WP_010309461.1 or WP_010315266.1 or WP_010696078.1 | -
2-acyl-glycerophospho-glycerol acyltransferase (n-C18:1) | 2-Acyl-sn-glycero-3-phosphoglycerol (n-C18:1) + ATP + Octadecenoate (n-C18:1) => AMP + Phosphatidylglycerol (dioctadec-11-enoyl, n-C18:1) + Diphosphate | cytosol | - | WP_010309461.1 or WP_010315266.1 or WP_010696078.1 | -
Lysophospholipase L2 (2-acylglycerophosphoethanolamine, n-C16:0) | 2-Acyl-sn-glycero-3-phosphoethanolamine (n-C16:0) + H2O => Sn-Glycero-3-phosphoethanolamine + H+ + Hexadecanoate (n-C16:0) | cytosol | 3.1.1.5 | WP_010308855.1 | -
Glycerophosphodiester phosphodiesterase (Glycerophosphoethanolamine) | Sn-Glycero-3-phosphoethanolamine + H2O => Ethanolamine + Glycerol 3-phosphate + H+ | cytosol | 3.1.4.46 | WP_010309606.1 or WP_010312762.1 or WP_010313369.1 | -
2-acyl-glycerophospho-glycerol acyltransferase (n-C16:0) | 2-Acyl-sn-glycero-3-phosphoglycerol (n-C16:0) + ATP + Hexadecanoate (n-C16:0) => AMP + Phosphatidylglycerol (dihexadecanoyl, n-C16:0) + Diphosphate | cytosol | - | WP_010309461.1 or WP_010315266.1 or WP_010696078.1 | -
Lysophospholipase L2 (2-acylglycerophosphoethanolamine, n-C18:0) | 2-Acyl-sn-glycero-3-phosphoethanolamine (n-C18:0) + H2O => Sn-Glycero-3-phosphoethanolamine + H+ + Octadecanoate (n-C18:0) | cytosol | 3.1.1.5 | WP_010308855.1 | -
2-acyl-glycerophospho-ethanolamine acyltransferase (n-C18:0) | 2-Acyl-sn-glycero-3-phosphoethanolamine (n-C18:0) + ATP + Octadecanoate (n-C18:0) => AMP + Phosphatidylethanolamine (dioctadecanoyl, n-C18:0) + Diphosphate | cytosol | 2.3.1.40 | WP_010309461.1 or WP_010315266.1 or WP_010696078.1 | -
2-acyl-glycerophospho-glycerol acyltransferase (n-C18:0) | 2-Acyl-sn-glycero-3-phosphoglycerol (n-C18:0) + ATP + Octadecanoate (n-C18:0) => AMP + Phosphatidylglycerol (dioctadecanoyl, n-C18:0) + Diphosphate | cytosol | - | WP_010309461.1 or WP_010315266.1 or WP_010696078.1 | -
Phosphatidate phosphatase (periplasmic, n-C16:0) | H2O + 1,2-dihexadecanoyl-sn-glycerol 3-phosphate => 1,2-Diacyl-sn-glycerol (dihexadecanoyl, n-C16:0) + Phosphate | periplasm | 3.1.3.4 | - | -
Phosphatidate phosphatase (periplasmic, n-C16:1) | H2O + 1,2-dihexadec-9-enoyl-sn-glycerol 3-phosphate => 1,2-Diacyl-sn-glycerol (dihexadec-9-enoyl, n-C16:1) + Phosphate | periplasm | - | - | -
Phosphatidate phosphatase (periplasmic, n-C18:0) | H2O + 1,2-dioctadecanoyl-sn-glycerol 3-phosphate => 1,2-Diacyl-sn-glycerol (dioctadecanoyl, n-C18:0) + Phosphate | periplasm | - | - | -
Phosphatidylglycerol phosphate phosphatase (periplasm, n-C16:0) | H2O + Phosphatidylglycerophosphate (dihexadecanoyl, n-C16:0) => Phosphatidylglycerol (dihexadecanoyl, n-C16:0) + Phosphate | periplasm | 3.1.3.27 | - | -
Phospholipase A1 (phosphatidylglycerol, n-C16:0) (periplasm) | H2O + Phosphatidylglycerol (dihexadecanoyl, n-C16:0) => 2-Acyl-sn-glycero-3-phosphoglycerol (n-C16:0) + H+ + Hexadecanoate (n-C16:0) | periplasm | - | - | -
Phospholipase A2 (phosphatidylglycerol, n-C16:0) (periplasm) | H2O + Phosphatidylglycerol (dihexadecanoyl, n-C16:0) => 1-Acyl-sn-glycero-3-phosphoglycerol (n-C16:0) + H+ + Hexadecanoate (n-C16:0) | periplasm | - | - | -
Lysophospholipase L1 (2-acylglycerophosphoglycerol, n-C16:0) (periplasm) | 1-Acyl-sn-glycero-3-phosphoglycerol (n-C16:0) + H2O => Glycerophosphoglycerol + H+ + Hexadecanoate (n-C16:0) | periplasm | - | - | -
Phospholipase A1 (phosphatidate, n-C12:0) (periplasm) | H2O + 1,2-didodecanoyl-sn-glycerol 3-phosphate => 2-dodecanoyl-sn-glycerol 3-phosphate + Dodecanoate (n-C12:0) | periplasm | 3.1.1.32 | - | -
Phospholipase A1 (phosphatidate, n-C14:0) (periplasm) | H2O + 1,2-ditetradecanoyl-sn-glycerol 3-phosphate => 2-tetradecanoyl-sn-glycerol 3-phosphate + Tetradecanoate (n-C14:0) | periplasm | 3.1.1.32 | - | -
Phospholipase A1 (phosphatidate, n-C14:1) (periplasm) | H2O + 1,2-ditetradec-7-enoyl-sn-glycerol 3-phosphate => 2-tetradec-7-enoyl-sn-glycerol 3-phosphate + Tetradecenoate (n-C14:1) | periplasm | 3.1.1.32 | - | -
Phospholipase A1 (phosphatidate, n-C16:1) (periplasm) | H2O + 1,2-dihexadec-9-enoyl-sn-glycerol 3-phosphate => 2-hexadec-9-enoyl-sn-glycerol 3-phosphate + Hexadecenoate (n-C16:1) | periplasm | - | - | -
Phospholipase A1 (phosphatidate, n-C18:1) (periplasm) | H2O + 1,2-dioctadec-11-enoyl-sn-glycerol 3-phosphate => 2-octadec-11-enoyl-sn-glycerol 3-phosphate + Octadecenoate (n-C18:1) | periplasm | - | - | -
Phospholipase A1 (phosphatidylethanolamine, n-C12:0) (periplasm) | H2O + Phosphatidylethanolamine (didodecanoyl, n-C12:0) => 2-Acyl-sn-glycero-3-phosphoethanolamine (n-C12:0) + Dodecanoate (n-C12:0) + H+ | periplasm | - | - | -
Phospholipase A1 (phosphatidylethanolamine, n-C14:0) (periplasm) | H2O + Phosphatidylethanolamine (ditetradecanoyl, n-C14:0) => 2-Acyl-sn-glycero-3-phosphoethanolamine (n-C14:0) + H+ + Tetradecanoate (n-C14:0) | periplasm | - | - | -
Phospholipase A1 (phosphatidylethanolamine, n-C14:1) (periplasm) | H2O + Phosphatidylethanolamine (ditetradec-7-enoyl, n-C14:1) => 2-Acyl-sn-glycero-3-phosphoethanolamine (n-C14:1) + H+ + Tetradecenoate (n-C14:1) | periplasm | - | - | -
Phospholipase A1 (phosphatidylethanolamine, n-C16:0) (periplasm) | H2O + Phosphatidylethanolamine (dihexadecanoyl, n-C16:0) => 2-Acyl-sn-glycero-3-phosphoethanolamine (n-C16:0) + H+ + Hexadecanoate (n-C16:0) | periplasm | 3.1.1.32 | - | -
Phospholipase A1 (phosphatidylethanolamine, n-C16:1) (periplasm) | H2O + Phosphatidylethanolamine (dihexadec-9enoyl, n-C16:1) => 2-Acyl-sn-glycero-3-phosphoethanolamine (n-C16:1) + H+ + Hexadecenoate (n-C16:1) | periplasm | - | - | -
Phospholipase A1 (phosphatidylethanolamine, n-C18:0) (periplasm) | H2O + Phosphatidylethanolamine (dioctadecanoyl, n-C18:0) => 2-Acyl-sn-glycero-3-phosphoethanolamine (n-C18:0) + H+ + Octadecanoate (n-C18:0) | periplasm | 3.1.1.32 | - | -
Phospholipase A1 (phosphatidylethanolamine, n-C18:1) (periplasm) | H2O + Phosphatidylethanolamine (dioctadec-11-enoyl, n-C18:1) => 2-Acyl-sn-glycero-3-phosphoethanolamine (n-C18:1) + H+ + Octadecenoate (n-C18:1) | periplasm | - | - | -
Phospholipase A1 (phosphatidylglycerol, n-C12:0) (periplasm) | H2O + Phosphatidylglycerol (didodecanoyl, n-C12:0) => 2-Acyl-sn-glycero-3-phosphoglycerol (n-C12:0) + Dodecanoate (n-C12:0) + H+ | periplasm | - | - | -
Phospholipase A1 (phosphatidylglycerol, n-C14:0) (periplasm) | H2O + Phosphatidylglycerol (ditetradecanoyl, n-C14:0) => 2-Acyl-sn-glycero-3-phosphoglycerol (n-C14:0) + H+ + Tetradecanoate (n-C14:0) | periplasm | - | - | -
Phospholipase A1 (phosphatidylglycerol, n-C14:1) (periplasm) | H2O + Phosphatidylglycerol (ditetradec-7-enoyl, n-C14:1) => 2-Acyl-sn-glycero-3-phosphoglycerol (n-C14:1) + H+ + Tetradecenoate (n-C14:1) | periplasm | - | - | -
Phospholipase A1 (phosphatidylglycerol, n-C16:1) (periplasm) | H2O + Phosphatidylglycerol (dihexadec-9-enoyl, n-C16:1) => 2-Acyl-sn-glycero-3-phosphoglycerol (n-C16:1) + H+ + Hexadecenoate (n-C16:1) | periplasm | - | - | -
Phospholipase A1 (phosphatidylglycerol, n-C18:0) (periplasm) | H2O + Phosphatidylglycerol (dioctadecanoyl, n-C18:0) => 2-Acyl-sn-glycero-3-phosphoglycerol (n-C18:0) + H+ + Octadecanoate (n-C18:0) | periplasm | - | - | -
Phospholipase A1 (phosphatidylglycerol, n-C18:1) (periplasm) | H2O + Phosphatidylglycerol (dioctadec-11-enoyl, n-C18:1) => 2-Acyl-sn-glycero-3-phosphoglycerol (n-C18:1) + H+ + Octadecenoate (n-C18:1) | periplasm | - | - | -
Sulfite reductase | 5 H+ + 3 NADH + Sulfite => 3 H2O + Hydrogen sulfide + 3 NAD+ | cytosol | - | - | -
CDP-Diacylglycerol pyrophostatase (C16:0, C19:0) | H2O + Cdp diacylglycerol (C16:0, C19:0) => CMP + 2 H+ + 1,2-sn-glycerol 3-phosphate | cytosol | - | - | -
CDP-diacylglycerol synthetase (C16:0, C19:0) | CTP + H+ + 1,2-sn-glycerol 3-phosphate => Diphosphate + Cdp diacylglycerol (C16:0, C19:0) | cytosol | - | WP_044573200.1 | -
CDAPPA190 | H2O + Cdp diacylglycerol (C19:0, C19:0) => CMP + 2 H+ + 1,2-sn-glycerol 3-phosphate | cytosol | - | - | -
DASYN190190 | CTP + H+ + 1,2-sn-glycerol 3-phosphate => Diphosphate + Cdp diacylglycerol (C19:0, C19:0) | cytosol | - | WP_044573200.1 | -

Genes: WP_010309461.1, WP_010315266.1, WP_010696078.1, WP_010697170.1, WP_010695270.1, WP_010311151.1, WP_010312347.1, WP_010306316.1, WP_044573200.1, WP_010305696.1, WP_010308828.1, WP_010315709.1, WP_010693282.1, WP_010309606.1, WP_010312762.1, WP_010313369.1, WP_010308855.1, WP_010314785.1, WP_010306448.1, WP_083821829.1, WP_010308464.1, WP_010308461.1

Subsystem: Glycerophospholipid metabolism